One carbon pool by folate - Coccidioides posadasii
KEGG pathway cpw00670
Organism: Coccidioides posadasii (Eukaryotes > Fungi > Ascomycetes > Eurotiomycetes)
Genes are placed on KEGG's reference pathway by orthology. The organism may not use every step.
Class: Metabolism > Metabolism of cofactors and vitamins

## C1-unit interconversion, eukaryotes (module M00141, complete in this genome)
(1) Tetrahydrofolate <=> 5,10-Methylenetetrahydrofolate. 5,10-Methylenetetrahydrofolate + Glycine + H2O <=> Tetrahydrofolate + L-Serine (R00945, EC 2.1.2.1). Catalysed by glycine hydroxymethyltransferase: CPC735_046260, CPC735_054190.
(2) 5,10-Methylenetetrahydrofolate <=> 5,10-Methenyltetrahydrofolate. 5,10-Methylenetetrahydrofolate + NADP+ <=> 5,10-Methenyltetrahydrofolate + NADPH (R01220, EC 1.5.1.5). Catalysed by methylenetetrahydrofolate dehydrogenase (NADP+) / methenyltetrahydrofolate cyclohydrolase / formyltetrahydrofolate synthetase: CPC735_042860. Alternatively: 5,10-Methylenetetrahydrofolate + NAD+ <=> 5,10-Methenyltetrahydrofolate + NADH (R01218, EC 1.5.1.15). Catalysed by methylenetetrahydrofolate dehydrogenase (NAD+): CPC735_074140.
(3) 5,10-Methenyltetrahydrofolate <=> 10-Formyltetrahydrofolate. 5,10-Methenyltetrahydrofolate + H2O <=> 10-Formyltetrahydrofolate + H+ (R01655, EC 3.5.4.9). Catalysed by methylenetetrahydrofolate dehydrogenase (NADP+) / methenyltetrahydrofolate cyclohydrolase / formyltetrahydrofolate synthetase: CPC735_042860.
(4) 10-Formyltetrahydrofolate <=> Tetrahydrofolate. Tetrahydrofolate + Formate + ATP <=> ADP + Orthophosphate + 10-Formyltetrahydrofolate (R00943, EC 6.3.4.3). Catalysed by methylenetetrahydrofolate dehydrogenase (NADP+) / methenyltetrahydrofolate cyclohydrolase / formyltetrahydrofolate synthetase: CPC735_042860.

## Further reactions
Tetrahydrofolate <=> 5,10-Methylenetetrahydrofolate. [Protein]-S8-aminomethyldihydrolipoyllysine + Tetrahydrofolate <=> Dihydrolipoylprotein + 5,10-Methylenetetrahydrofolate + Ammonia (R04125, EC 2.1.2.10). Catalysed by glycine cleavage system T protein (aminomethyltransferase): CPC735_033040.
5,10-Methylenetetrahydrofolate => 5-Methyltetrahydrofolate. 5-Methyltetrahydrofolate + NADP+ <=> 5,10-Methylenetetrahydrofolate + NADPH + H+ (R01224, EC 1.5.1.53). Catalysed by methylenetetrahydrofolate reductase (NADPH): CPC735_022180, CPC735_030300.
5,10-Methylenetetrahydrofolate <=> Dihydrofolate. dUMP + 5,10-Methylenetetrahydrofolate <=> Dihydrofolate + dTMP (R02101, EC 2.1.1.45). Catalysed by thymidylate synthase: CPC735_062500.
Dihydrofolate <=> Tetrahydrofolate. Tetrahydrofolate + NAD+ <=> Dihydrofolate + NADH + H+ (R00936, EC 1.5.1.3). Catalysed by dihydrofolate reductase: CPC735_055000.
Dihydrofolate <=> Tetrahydrofolate. Tetrahydrofolate + NADP+ <=> Dihydrofolate + NADPH + H+ (R00939, EC 1.5.1.3). Catalysed by dihydrofolate reductase: CPC735_055000.
5,10-Methenyltetrahydrofolate => Folinic acid. Folinic acid <=> 5,10-Methenyltetrahydrofolate + H2O (R02300, EC 2.1.2.10). Catalysed by glycine cleavage system T protein (aminomethyltransferase): CPC735_033040.
Folinic acid => 5,10-Methenyltetrahydrofolate. ATP + Folinic acid + H+ <=> ADP + Orthophosphate + 5,10-Methenyltetrahydrofolate (R02301, EC 6.3.3.2). Catalysed by 5-formyltetrahydrofolate cyclo-ligase: CPC735_021890.
5,10-Methenyltetrahydrofolate => Tetrahydrofolate. 5'-Phosphoribosylglycinamide + 5,10-Methenyltetrahydrofolate + H2O <=> 5'-Phosphoribosyl-N-formylglycinamide + Tetrahydrofolate (R04326, EC 2.1.2.2). Catalysed by phosphoribosylglycinamide formyltransferase: CPC735_070500.
10-Formyltetrahydrofolate <=> Tetrahydrofolate. 10-Formyltetrahydrofolate + 5'-Phosphoribosylglycinamide <=> Tetrahydrofolate + 5'-Phosphoribosyl-N-formylglycinamide (R04325, EC 2.1.2.2). Catalysed by phosphoribosylglycinamide formyltransferase: CPC735_070500.
10-Formyltetrahydrofolate <=> Tetrahydrofolate. 10-Formyltetrahydrofolate + 1-(5'-Phosphoribosyl)-5-amino-4-imidazolecarboxamide <=> Tetrahydrofolate + 1-(5'-Phosphoribosyl)-5-formamido-4-imidazolecarboxamide (R04560, EC 2.1.2.3). Catalysed by phosphoribosylaminoimidazolecarboxamide formyltransferase / IMP cyclohydrolase: CPC735_019170.
Folate => Tetrahydrofolate. Tetrahydrofolate + 2 NAD+ <=> Folate + 2 NADH + 2 H+ (R00937, EC 1.5.1.3). Catalysed by dihydrofolate reductase: CPC735_055000.
Folate => Tetrahydrofolate. Tetrahydrofolate + 2 NADP+ <=> Folate + 2 NADPH + 2 H+ (R00940, EC 1.5.1.3). Catalysed by dihydrofolate reductase: CPC735_055000.
Folate <=> Dihydrofolate. Dihydrofolate + NAD+ <=> Folate + NADH + H+ (R02235, EC 1.5.1.3). Catalysed by dihydrofolate reductase: CPC735_055000.
Folate <=> Dihydrofolate. Dihydrofolate + NADP+ <=> Folate + NADPH + H+ (R02236, EC 1.5.1.3). Catalysed by dihydrofolate reductase: CPC735_055000.

## Modules complete in this genome
Methionine degradation (M00035)
C1-unit interconversion, eukaryotes (M00141)
Cysteine biosynthesis, homocysteine + serine => cysteine (M00338)
Glycine cleavage system (M00621)
